Amino sugar and nucleotide sugar metabolism - Bison bison bison (American bison)
KEGG pathway bbis00520
Organism: Bison bison bison (American bison) (Eukaryotes > Animals > Mammals > Artiodactyla)
Derived from the reference map by orthology, which does not show that the pathway is active here.
Class: Metabolism > Glycan biosynthesis and metabolism

UDP-GlcNAc biosynthesis, eukaryotes, Fru-6P => UDP-GlcNAc (module M00892, complete in this genome):
Step 1: D-Fructose 6-phosphate => D-Glucosamine 6-phosphate. L-Glutamine + D-Fructose 6-phosphate <=> L-Glutamate + D-Glucosamine 6-phosphate (R00768, EC 2.6.1.16). Catalysed by glutamine---fructose-6-phosphate transaminase (isomerizing): GFPT2 (104981525), GFPT1 (104992503).
Step 2: D-Glucosamine 6-phosphate => N-Acetyl-D-glucosamine 6-phosphate. Acetyl-CoA + D-Glucosamine 6-phosphate <=> CoA + N-Acetyl-D-glucosamine 6-phosphate (R02058, EC 2.3.1.4). Catalysed by glucosamine-phosphate N-acetyltransferase: GNPNAT1 (104984705).
Step 3: N-Acetyl-D-glucosamine 6-phosphate <=> N-Acetyl-alpha-D-glucosamine 1-phosphate (R08193, EC 5.4.2.3). Catalysed by phosphoacetylglucosamine mutase: PGM3 (105004209).
Step 4: N-Acetyl-alpha-D-glucosamine 1-phosphate => UDP-N-acetyl-alpha-D-glucosamine. UTP + N-Acetyl-alpha-D-glucosamine 1-phosphate <=> Diphosphate + UDP-N-acetyl-alpha-D-glucosamine (R00416, EC 2.7.7.23). Catalysed by UDP-N-acetylglucosamine/UDP-N-acetylgalactosamine diphosphorylase: UAP1 (104999170), UAP1L1 (105005378).

UDP-Glc biosynthesis, Glc => UDP-Glc (module M00549, complete in this genome):
Step 1: alpha-D-Glucose => alpha-D-Glucose 6-phosphate. ATP + alpha-D-Glucose <=> ADP + alpha-D-Glucose 6-phosphate (R01786, EC 2.7.1.1, 2.7.1.2). Catalysed by hexokinase: HK2 (104980872), HK3 (104993352), HKDC1 (104997458), HK1 (104997459); glucokinase: GCK (104980380).
Step 2: alpha-D-Glucose 6-phosphate <=> D-Glucose 1-phosphate. D-Glucose 1-phosphate <=> alpha-D-Glucose 6-phosphate (R00959, EC 5.4.2.2). Catalysed by phosphoglucomutase: PGM1 (104984235); phosphoglucomutase / phosphopentomutase: PGM2 (104997582).
Step 3: D-Glucose 1-phosphate <=> UDP-glucose. UTP + D-Glucose 1-phosphate <=> Diphosphate + UDP-glucose (R00289, EC 2.7.7.9). Catalysed by UTP--glucose-1-phosphate uridylyltransferase: UGP2 (105005339).

GDP-Man biosynthesis, Man => GDP-Man (module M01015, complete in this genome):
Step 1: D-Mannose => D-Mannose 6-phosphate. ATP + D-Mannose <=> ADP + D-Mannose 6-phosphate (R01326, EC 2.7.1.1). Catalysed by hexokinase: HK2, HK3, HKDC1, HK1.
Step 2: D-Mannose 6-phosphate <=> D-Mannose 1-phosphate (R01818, EC 5.4.2.8). Catalysed by phosphomannomutase: PMM1 (104981076), PMM2 (104988949), 104998161.
Step 3: D-Mannose 1-phosphate <=> GDP-mannose. GTP + D-Mannose 1-phosphate <=> Diphosphate + GDP-mannose (R00885, EC 2.7.7.13). Catalysed by mannose-1-phosphate guanylyltransferase: GMPPB (104997201), GMPPA (105003800).

UDP-Gal biosynthesis, Gal => UDP-Gal (module M00554, complete in this genome):
Step 1: alpha-D-Galactose => alpha-D-Galactose 1-phosphate. ATP + alpha-D-Galactose <=> ADP + alpha-D-Galactose 1-phosphate (R01092, EC 2.7.1.6). Catalysed by galactokinase: GALK1 (105000353).
Step 2: alpha-D-Galactose 1-phosphate <=> UDP-alpha-D-galactose. UDP-glucose + alpha-D-Galactose 1-phosphate <=> D-Glucose 1-phosphate + UDP-alpha-D-galactose (R00955, EC 2.7.7.12). Catalysed by UDPglucose--hexose-1-phosphate uridylyltransferase: GALT (104988744).

GDP-L-Fuc biosynthesis, L-Fuc => GDP-L-Fuc (module M01001, complete in this genome):
Step 1: L-Fucose => L-Fucose 1-phosphate. ATP + L-Fucose <=> ADP + L-Fucose 1-phosphate (R03161, EC 2.7.1.52). Catalysed by fucokinase: FCSK (104996565).
Step 2: L-Fucose 1-phosphate <=> GDP-L-fucose. GTP + L-Fucose 1-phosphate <=> Diphosphate + GDP-L-fucose (R01951, EC 2.7.7.30). Catalysed by fucose-1-phosphate guanylyltransferase: FPGT (104995532).

UDP-Xyl/L-Ara biosynthesis, UDP-Glc => UDP-Xyl => UDP-L-Ala (module M00997, partly present):
Step 1: UDP-glucose => UDP-glucuronate. UDP-glucose + H2O + 2 NAD+ <=> UDP-glucuronate + 2 NADH + 2 H+ (R00286, EC 1.1.1.22). Catalysed by UDPglucose 6-dehydrogenase: UGDH (104984001).
Step 2: UDP-glucuronate => UDP-D-xylose. UDP-glucuronate <=> UDP-D-xylose + CO2 (R01384, EC 4.1.1.35). Catalysed by UDP-glucuronate decarboxylase: UXS1 (105005128).
Step 3: UDP-D-xylose <=> UDP-L-arabinose. Reaction R01473. No gene is listed for this step.

Further reactions:
- N-Acetyl-alpha-D-galactosamine 1-phosphate <=> UDP-N-acetyl-D-galactosamine. UTP + N-Acetyl-alpha-D-galactosamine 1-phosphate <=> Diphosphate + UDP-N-acetyl-D-galactosamine (R10183, EC 2.7.7.83). Catalysed by UDP-N-acetylglucosamine/UDP-N-acetylgalactosamine diphosphorylase: UAP1, UAP1L1.
- N-Acetyl-D-glucosamine => N-Acetyl-D-glucosamine 6-phosphate. ATP + N-Acetyl-D-glucosamine <=> ADP + N-Acetyl-D-glucosamine 6-phosphate (R01201, EC 2.7.1.59). Catalysed by N-acetylglucosamine kinase: NAGK (104980926).
- D-Fructose 6-phosphate <=> D-Mannose 6-phosphate. D-Mannose 6-phosphate <=> D-Fructose 6-phosphate (R00772, EC 5.3.1.8). Catalysed by mannose-6-phosphate isomerase: MPI (104990983).
- UDP-glucose <=> UDP-alpha-D-galactose (R00291, EC 5.1.3.2). Catalysed by UDP-glucose 4-epimerase: GALE (104981110).
- D-Glucosamine 6-phosphate => D-Fructose 6-phosphate. D-Glucosamine 6-phosphate + H2O <=> D-Fructose 6-phosphate + Ammonia (R00765, EC 3.5.99.6). Catalysed by glucosamine-6-phosphate deaminase: GNPDA1 (104996246), GNPDA2 (105002315).
- Chitin => N-Acetyl-D-glucosamine. Chitin + H2O <=> N-Acetyl-D-glucosamine + Chitin (R01206, EC 3.2.1.14). Catalysed by chitinase: 104981640, 104981773, CHIT1 (104998862).
- N-Acetyl-D-glucosamine <=> N-Acetyl-D-mannosamine (R01207, EC 5.1.3.8). Catalysed by N-acylglucosamine 2-epimerase: RENBP (104981398).
- N-Acetyl-D-mannosamine => N-Acetyl-D-mannosamine 6-phosphate. ATP + N-Acetyl-D-mannosamine <=> ADP + N-Acetyl-D-mannosamine 6-phosphate (R02705, EC 2.7.1.60). Catalysed by bifunctional UDP-N-acetylglucosamine 2-epimerase / N-acetylmannosamine kinase: GNE (104992987).
- N-Acetyl-D-glucosamine 6-phosphate => D-Glucosamine 6-phosphate. N-Acetyl-D-glucosamine 6-phosphate + H2O <=> D-Glucosamine 6-phosphate + Acetate (R02059, EC 3.5.1.25). Catalysed by N-acetylglucosamine-6-phosphate deacetylase: AMDHD2 (104988961).
- D-Glucosamine => D-Glucosamine 6-phosphate. ATP + D-Glucosamine <=> ADP + D-Glucosamine 6-phosphate (R01961, EC 2.7.1.1). Catalysed by hexokinase: HK2, HK3, HKDC1, HK1.
- Chitin => Chitobiose. Chitin + H2O <=> Chitobiose + Chitin (R02334, EC 3.2.1.14). Catalysed by chitinase: 104981640, 104981773, CHIT1.
- Chitobiose => N-Acetyl-D-glucosamine. Chitobiose + H2O <=> 2 N-Acetyl-D-glucosamine (R00022, EC 3.2.1.52). Catalysed by hexosaminidase: HEXA (104982066), 104998398, 104998454.
- alpha-D-Glucose 6-phosphate <=> beta-D-Fructose 6-phosphate (R02740, EC 5.3.1.9). Catalysed by glucose-6-phosphate isomerase: GPI (104995211).
- alpha-D-Glucose 6-phosphate <=> D-Fructose 6-phosphate (R13199, EC 5.3.1.9). Catalysed by glucose-6-phosphate isomerase: GPI.
- D-Fructose => D-Fructose 6-phosphate. ATP + D-Fructose <=> ADP + D-Fructose 6-phosphate (R00760, EC 2.7.1.1). Catalysed by hexokinase: HK2, HK3, HKDC1, HK1.
- N-Acetyl-D-galactosamine => N-Acetyl-alpha-D-galactosamine 1-phosphate. N-Acetyl-D-galactosamine + ATP <=> N-Acetyl-alpha-D-galactosamine 1-phosphate + ADP (R08967, EC 2.7.1.157). Catalysed by N-acetylgalactosamine kinase: GALK2 (104988254).

Modules complete in this genome:
- UDP-Glc biosynthesis, Glc => UDP-Glc (M00549)
- UDP-Gal biosynthesis, Gal => UDP-Gal (M00554)
- UDP-GlcNAc biosynthesis, eukaryotes, Fru-6P => UDP-GlcNAc (M00892)
- UDP-GlcNAc biosynthesis, GlcNAc => UDP-GlcNAc (M01003)
- GDP-Man biosynthesis, Man => GDP-Man (M01015)
- GDP-L-Fuc biosynthesis, L-Fuc => GDP-L-Fuc (M01001)
- GDP-Man biosynthesis, Fru-6P => GDP-Man (M01000)
